A KEGG organism pathway
Organism: Nocardioides jishulii (Prokaryotes > Bacteria > Actinomycetota > Nocardioides)
Derived from the reference map by orthology, which does not show that the pathway is active here.

Reaction sequence 1
1. L-Aspartate => Iminoaspartate. L-Aspartate + Oxygen <=> Iminoaspartate + Hydrogen peroxide (R00481, EC 1.4.3.16). Catalysed by L-aspartate oxidase: FCL41_15150.
2. Iminoaspartate => Quinolinate. Quinolinate + 2 H2O + Orthophosphate <=> Iminoaspartate + Glycerone phosphate (R04292, EC 2.5.1.72). Catalysed by quinolinate synthase: nadA (FCL41_05875).
3. Quinolinate => Nicotinate D-ribonucleotide. Nicotinate D-ribonucleotide + Diphosphate + CO2 <=> Quinolinate + 5-Phospho-alpha-D-ribose 1-diphosphate (R03348, EC 2.4.2.19). Catalysed by nicotinate-nucleotide pyrophosphorylase (carboxylating): nadC (FCL41_15145).
4. Nicotinate D-ribonucleotide <=> Deamino-NAD+. ATP + Nicotinate D-ribonucleotide <=> Diphosphate + Deamino-NAD+ (R03005, EC 2.7.7.18). Catalysed by nicotinate-nucleotide adenylyltransferase: FCL41_11180.
5. Deamino-NAD+ => NAD+. ATP + Deamino-NAD+ + L-Glutamine + H2O <=> AMP + Diphosphate + NAD+ + L-Glutamate (R00257, EC 6.3.5.1). Catalysed by NAD+ synthase (glutamine-hydrolysing): FCL41_10345.

Further reactions
- Maleamate => Maleic acid. Maleic acid + Ammonia <=> Maleamate + H2O (R03540, EC 3.5.1.107). Catalysed by maleamate amidohydrolase: FCL41_11060, FCL41_08920.
- Maleic acid <=> Fumarate (R01087, EC 5.2.1.1). Catalysed by maleate isomerase: FCL41_14110, FCL41_11070, FCL41_08835, FCL41_11795.
- Succinate semialdehyde => Succinate. Succinate semialdehyde + NAD+ + H2O <=> Succinate + NADH + H+ (R00713, EC 1.2.1.16). Catalysed by succinate-semialdehyde dehydrogenase / glutarate-semialdehyde dehydrogenase: FCL41_13075, FCL41_07580.
- Succinate semialdehyde => Succinate. Succinate semialdehyde + NADP+ + H2O <=> Succinate + NADPH + H+ (R00714, EC 1.2.1.16, 1.2.1.79). Catalysed by succinate-semialdehyde dehydrogenase / glutarate-semialdehyde dehydrogenase: FCL41_13075, FCL41_07580.
- Nicotinate D-ribonucleotide <=> Nicotinate. Nicotinate D-ribonucleotide + Diphosphate + ADP + Orthophosphate <=> Nicotinate + 5-Phospho-alpha-D-ribose 1-diphosphate + ATP + H2O + H+ (R01724, EC 6.3.4.21). Catalysed by nicotinate phosphoribosyltransferase: FCL41_04330.
- Nicotinate D-ribonucleotide => Nicotinate D-ribonucleoside. Nicotinate D-ribonucleotide + H2O <=> Nicotinate D-ribonucleoside + Orthophosphate (R03346, EC 3.1.3.5). Catalysed by 5'-nucleotidase: FCL41_14100.
- Nicotinate D-ribonucleoside <=> Nicotinate. Nicotinate D-ribonucleoside + Orthophosphate <=> Nicotinate + alpha-D-Ribose 1-phosphate + H+ (R02295, EC 2.4.2.1). Catalysed by purine-nucleoside phosphorylase: FCL41_12585; purine-nucleoside phosphorylase: deoD (FCL41_12005).
- Deamino-NAD+ => Nicotinate D-ribonucleotide. Deamino-NAD+ + H2O <=> AMP + Nicotinate D-ribonucleotide (R03004, EC 3.6.1.22). Catalysed by NAD+ diphosphatase: nudC (FCL41_12000).
- Nicotinamide => Nicotinate. Nicotinamide + H2O <=> Nicotinate + Ammonia (R01268, EC 3.5.1.19). Catalysed by nicotinamidase/pyrazinamidase: FCL41_04320.
- NAD+ => Nicotinamide D-ribonucleotide. NAD+ + H2O <=> AMP + Nicotinamide D-ribonucleotide (R00103, EC 3.6.1.22). Catalysed by NAD+ diphosphatase: nudC.
- Nicotinamide D-ribonucleotide <=> NAD+. ATP + Nicotinamide D-ribonucleotide <=> Diphosphate + NAD+ (R00137, EC 2.7.7.18). Catalysed by nicotinate-nucleotide adenylyltransferase: FCL41_11180.
- NAD+ => NADP+. ATP + NAD+ <=> ADP + NADP+ (R00104, EC 2.7.1.23). Catalysed by NAD+ kinase: FCL41_07265.
- NAD+ => Nicotinamide. NAD+ + Histone N6-acetyl-L-lysine + H2O <=> Nicotinamide + Histone-L-lysine + O-Acetyl-ADP-ribose + H+ (R10633, EC 2.3.1.286). Catalysed by NAD-dependent protein deacetylase/lipoamidase: FCL41_16160.
- NAD+ => Nicotinamide. NAD+ + Protein N6-acetyl-L-lysine + H2O <=> Nicotinamide + Protein lysine + O-Acetyl-ADP-ribose + H+ (R10634, EC 2.3.1.286). Catalysed by NAD-dependent protein deacetylase/lipoamidase: FCL41_16160.
- NAD+ <=> NADP+. NADPH + NAD+ + H+ <=> NADP+ + NADH + H+ (R13176, EC 7.1.1.1). Catalysed by proton-translocating NAD(P)+ transhydrogenase subunit alpha: FCL41_16225; proton-translocating NAD(P)+ transhydrogenase subunit beta: pntB (FCL41_16220).
- Nicotinamide D-ribonucleotide => Nicotinate D-ribonucleotide. Nicotinamide D-ribonucleotide + H2O <=> Nicotinate D-ribonucleotide + Ammonia (R02322, EC 3.5.1.42). Catalysed by nicotinamide-nucleotide amidase: FCL41_09715.
- Nicotinamide D-ribonucleotide => Nicotinamide-beta-riboside. Nicotinamide D-ribonucleotide + H2O <=> Nicotinamide-beta-riboside + Orthophosphate (R02323, EC 3.1.3.5). Catalysed by 5'-nucleotidase: FCL41_14100.
- Nicotinamide-beta-riboside <=> Nicotinamide. Nicotinamide-beta-riboside + Orthophosphate <=> Nicotinamide + alpha-D-Ribose 1-phosphate (R02294, EC 2.4.2.1). Catalysed by purine-nucleoside phosphorylase: FCL41_12585; purine-nucleoside phosphorylase: deoD.

Compounds on the reference map, across all species
NAD+; NADP+; Pyruvate; Succinate; L-Aspartate; Glycerone phosphate; Fumarate; Nicotinamide; Propanoate; Succinate semialdehyde; Nicotinate; 4-Aminobutanoate; Nicotinamide D-ribonucleotide; Nicotine; Deamino-NAD+; 2,3-Dimethylmaleate; 6-Hydroxynicotinate; (S)-6-Hydroxynicotine; 2,5-Dihydroxypyridine; Nicotinate D-ribonucleotide; 6-Hydroxypseudooxynicotine; Maleic acid; Maleamate; Methylitaconate; 1-Methylnicotinamide; 2-Methyleneglutarate; (R)-6-Hydroxynicotine; 2,6-Dihydroxypyridine; Nicotinamide-beta-riboside; 2,3,6-Trihydroxypyridine; (2R,3S)-2,3-Dimethylmalate; Quinolinate; 6-Oxo-1,4,5,6-tetrahydronicotinate; Nicotinurate; Iminoaspartate; Nicotinate D-ribonucleoside; N1-Methyl-2-pyridone-5-carboxamide; N1-Methyl-4-pyridone-5-carboxamide; 1-Methylpyrrolinium; 2,6-Dihydroxynicotinate; 2,6-Dihydroxypseudooxynicotine; 4-Methylaminobutyrate; 2,6-Dihydroxy-N-methylmyosmine; Blue pigment; 2-Formylglutarate; (R)-Nicotine; (S)-2-(Hydroxymethyl)glutarate; N-Formylmaleamic acid; 4-Oxo-1-(3-pyridyl)-1-butanone; 3-Succinoylpyridine; 6-Hydroxy-3-succinoylpyridine; Pseudooxynicotine; 3,3'-Bipyridine-2,2',5,5',6,6'-hexol; 5-(N-Methyl-4,5-dihydro-1H-pyrrol-2-yl)pyridin-2-ol; N-Methylmyosmine

Name of this pathway: Nicotinate and nicotinamide metabolism - Nocardioides jishulii
KEGG pathway noi00760
Class: Metabolism > Metabolism of cofactors and vitamins

Modules complete in this genome
- NAD biosynthesis, aspartate => quinolinate => NAD (M00115)

Related pathways
- Citrate cycle (TCA cycle); Alanine, aspartate and glutamate metabolism; Tryptophan metabolism; Pyruvate metabolism; C5-Branched dibasic acid metabolism
